Aminoacyl-tRNA biosynthesis - Anaerocolumna sedimenticola
KEGG pathway anr00970
Organism: Anaerocolumna sedimenticola (Prokaryotes > Bacteria > Clostridia > Anaerocolumna)
Genes are placed on KEGG's reference pathway by orthology. The organism may not use every step.
Class: Genetic Information Processing > Translation

[Reactions]
L-Tyrosine => L-Tyrosyl-tRNA(Tyr). ATP + L-Tyrosine + tRNA(Tyr) <=> AMP + Diphosphate + L-Tyrosyl-tRNA(Tyr) (R02918, EC 6.1.1.1). Catalysed by tyrosyl-tRNA synthetase: Ana3638_17450, Ana3638_18480.
L-Alanine => L-Alanyl-tRNA. ATP + L-Alanine + tRNA(Ala) <=> AMP + Diphosphate + L-Alanyl-tRNA (R03038, EC 6.1.1.7). Catalysed by alanyl-tRNA synthetase: Ana3638_00195, Ana3638_17410, alaS (Ana3638_18120).
L-Arginine => L-Arginyl-tRNA(Arg). ATP + L-Arginine + tRNA(Arg) <=> AMP + Diphosphate + L-Arginyl-tRNA(Arg) (R03646, EC 6.1.1.19). Catalysed by arginyl-tRNA synthetase: argS (Ana3638_04850), argS (Ana3638_14255).
L-Aspartate => L-Aspartyl-tRNA(Asn). ATP + L-Aspartate + tRNA(Asn) <=> AMP + Diphosphate + L-Aspartyl-tRNA(Asn) (R03647, EC 6.1.1.23). Catalysed by nondiscriminating aspartyl-tRNA synthetase: aspS (Ana3638_11235), aspS (Ana3638_16400).
L-Asparagine => L-Asparaginyl-tRNA(Asn). ATP + L-Asparagine + tRNA(Asn) <=> AMP + Diphosphate + L-Asparaginyl-tRNA(Asn) (R03648, EC 6.1.1.22). Catalysed by asparaginyl-tRNA synthetase: asnS (Ana3638_06295).
L-Asparaginyl-tRNA(Asn) => L-Aspartyl-tRNA(Asn). L-Asparaginyl-tRNA(Asn) + L-Glutamate + Orthophosphate + ADP <=> L-Aspartyl-tRNA(Asn) + L-Glutamine + ATP + H2O (R04212, EC 6.3.5.6). Catalysed by aspartyl-tRNA(Asn)/glutamyl-tRNA(Gln) amidotransferase subunit A: gatA (Ana3638_11245); aspartyl-tRNA(Asn)/glutamyl-tRNA(Gln) amidotransferase subunit B: gatB (Ana3638_11250); aspartyl-tRNA(Asn)/glutamyl-tRNA(Gln) amidotransferase subunit C: gatC (Ana3638_11240).
L-Cysteine => L-Cysteinyl-tRNA(Cys). ATP + L-Cysteine + tRNA(Cys) <=> AMP + Diphosphate + L-Cysteinyl-tRNA(Cys) (R03650, EC 6.1.1.16). Catalysed by cysteinyl-tRNA synthetase: Ana3638_09655.
L-Glutamine => Glutaminyl-tRNA. ATP + L-Glutamine + tRNA(Gln) <=> AMP + Diphosphate + Glutaminyl-tRNA (R03652, EC 6.1.1.18). Catalysed by glutaminyl-tRNA synthetase: Ana3638_01845.
Glutaminyl-tRNA => L-Glutamyl-tRNA(Gln). Glutaminyl-tRNA + L-Glutamate + Orthophosphate + ADP <=> L-Glutamyl-tRNA(Gln) + L-Glutamine + ATP + H2O (R03905, EC 6.3.5.7). Catalysed by aspartyl-tRNA(Asn)/glutamyl-tRNA(Gln) amidotransferase subunit A: gatA; aspartyl-tRNA(Asn)/glutamyl-tRNA(Gln) amidotransferase subunit B: gatB; aspartyl-tRNA(Asn)/glutamyl-tRNA(Gln) amidotransferase subunit C: gatC.
Glycine => Glycyl-tRNA(Gly). ATP + Glycine + tRNA(Gly) <=> AMP + Diphosphate + Glycyl-tRNA(Gly) (R03654, EC 6.1.1.14). Catalysed by glycyl-tRNA synthetase: Ana3638_00885.
L-Histidine => L-Histidyl-tRNA(His). ATP + L-Histidine + tRNA(His) <=> AMP + Diphosphate + L-Histidyl-tRNA(His) (R03655, EC 6.1.1.21). Catalysed by histidyl-tRNA synthetase: Ana3638_10810.
L-Leucine => L-Leucyl-tRNA. ATP + L-Leucine + tRNA(Leu) <=> AMP + Diphosphate + L-Leucyl-tRNA (R03657, EC 6.1.1.4). Catalysed by leucyl-tRNA synthetase: Ana3638_17165, Ana3638_19030.
L-Lysine => L-Lysyl-tRNA. ATP + L-Lysine + tRNA(Lys) <=> AMP + Diphosphate + L-Lysyl-tRNA (R03658, EC 6.1.1.6). Catalysed by lysyl-tRNA synthetase, class II: lysS (Ana3638_02015), lysS (Ana3638_07440).
L-Methionine => L-Methionyl-tRNA. ATP + L-Methionine + tRNA(Met) <=> AMP + Diphosphate + L-Methionyl-tRNA (R03659, EC 6.1.1.10). Catalysed by methionyl-tRNA synthetase: metG (Ana3638_05810), Ana3638_19725, Ana3638_23545.
L-Methionyl-tRNA + 10-Formyltetrahydrofolate <=> Tetrahydrofolate + N-Formylmethionyl-tRNA (R03940, EC 2.1.2.9). Catalysed by methionyl-tRNA formyltransferase: Ana3638_15655.
L-Phenylalanine => L-Phenylalanyl-tRNA(Phe). ATP + L-Phenylalanine + tRNA(Phe) <=> AMP + Diphosphate + L-Phenylalanyl-tRNA(Phe) (R03660, EC 6.1.1.20). Catalysed by phenylalanyl-tRNA synthetase alpha chain: pheS (Ana3638_10560), pheS (Ana3638_17550); phenylalanyl-tRNA synthetase beta chain: Ana3638_10565, pheT (Ana3638_17545).
L-Proline => L-Prolyl-tRNA(Pro). ATP + L-Proline + tRNA(Pro) <=> AMP + Diphosphate + L-Prolyl-tRNA(Pro) (R03661, EC 6.1.1.15). Catalysed by prolyl-tRNA synthetase: Ana3638_06030.
L-Serine => L-Seryl-tRNA(Ser). ATP + L-Serine + tRNA(Ser) <=> AMP + Diphosphate + L-Seryl-tRNA(Ser) (R03662, EC 6.1.1.11). Catalysed by seryl-tRNA synthetase: serS (Ana3638_13550).
L-Threonine => L-Threonyl-tRNA(Thr). ATP + L-Threonine + tRNA(Thr) <=> AMP + Diphosphate + L-Threonyl-tRNA(Thr) (R03663, EC 6.1.1.3). Catalysed by threonyl-tRNA synthetase: thrS (Ana3638_08055), thrS (Ana3638_17235).
L-Tryptophan => L-Tryptophanyl-tRNA(Trp). ATP + L-Tryptophan + tRNA(Trp) <=> AMP + Diphosphate + L-Tryptophanyl-tRNA(Trp) (R03664, EC 6.1.1.2). Catalysed by tryptophanyl-tRNA synthetase: trpS (Ana3638_18995).
L-Valine => L-Valyl-tRNA(Val). ATP + L-Valine + tRNA(Val) <=> AMP + Diphosphate + L-Valyl-tRNA(Val) (R03665, EC 6.1.1.9). Catalysed by valyl-tRNA synthetase: Ana3638_00990, Ana3638_24310.
L-Aspartate => L-Aspartyl-tRNA(Asp). tRNA(Asp) + L-Aspartate + ATP <=> L-Aspartyl-tRNA(Asp) + Diphosphate + AMP (R05577, EC 6.1.1.12, 6.1.1.23). Catalysed by aspartyl-tRNA synthetase: aspS (Ana3638_10820); nondiscriminating aspartyl-tRNA synthetase: aspS.
L-Glutamate => L-Glutamyl-tRNA(Glu). tRNA(Glu) + L-Glutamate + ATP <=> L-Glutamyl-tRNA(Glu) + Diphosphate + AMP (R05578, EC 6.1.1.17). Catalysed by glutamyl-tRNA synthetase: Ana3638_08535.
L-Serine => L-Seryl-tRNA(Sec). ATP + L-Serine + tRNA(Sec) <=> AMP + Diphosphate + L-Seryl-tRNA(Sec) (R08218, EC 6.1.1.11). Catalysed by seryl-tRNA synthetase: serS.

[Other genes on the map]
Ana3638_03225: tRNA-Ala [K14218]
Ana3638_04745: tRNA-Ala [K14218]
Ana3638_04935: tRNA-Ala [K14218]
Ana3638_18520: tRNA-Ala [K14218]
Ana3638_03120: tRNA-Arg [K14219]
Ana3638_03180: tRNA-Arg [K14219]
Ana3638_05530: tRNA-Arg [K14219]
Ana3638_15385: tRNA-Arg [K14219]
Ana3638_03215: tRNA-Asn [K14220]
Ana3638_04925: tRNA-Asn [K14220]
Ana3638_08130: tRNA-Asn [K14220]
Ana3638_03195: tRNA-Asp [K14221]
Ana3638_05370: tRNA-Asp [K14221]
Ana3638_04920: tRNA-Cys [K14222]
Ana3638_02505: tRNA-Gln [K14223]
Ana3638_03110: tRNA-Gln [K14223]
Ana3638_03175: tRNA-Glu [K14224]
Ana3638_03210: tRNA-Glu [K14224]
Ana3638_18135: tRNA-Glu [K14224]
Ana3638_03125: tRNA-Gly [K14225]
Ana3638_04740: tRNA-Gly [K14225]
Ana3638_06730: tRNA-Gly [K14225]
Ana3638_20910: tRNA-Gly [K14225]
Ana3638_21215: tRNA-Gly [K14225]
Ana3638_03115: tRNA-His [K14226]
Ana3638_03230: tRNA-Ile [K14227]
Ana3638_18525: tRNA-Ile [K14227]
Ana3638_03100: tRNA-Leu [K14228]
Ana3638_03185: tRNA-Leu [K14228]
Ana3638_06725: tRNA-Leu [K14228]
Ana3638_08120: tRNA-Leu [K14228]
Ana3638_08160: tRNA-Leu [K14228]
Ana3638_16030: tRNA-Leu [K14228]
Ana3638_03105: tRNA-Lys [K14229]
Ana3638_05340: tRNA-Lys [K14229]
Ana3638_05620: tRNA-Lys [K14229]
Ana3638_03200: tRNA-Ile [K14230]
Ana3638_05350: tRNA-Met [K14230]
Ana3638_06670: tRNA-Met [K14230]
Ana3638_09635: tRNA-Met [K14230]
Ana3638_05345: tRNA-Phe [K14231]
Ana3638_03130: tRNA-Pro [K14232]
Ana3638_09765: tRNA-Pro [K14232]
Ana3638_20200: tRNA-Pro [K14232]
Ana3638_03245: tRNA-Ser [K14233]
Ana3638_03250: tRNA-Ser [K14233]
Ana3638_05390: tRNA-Ser [K14233]
Ana3638_14755: tRNA-Ser [K14233]
Ana3638_03205: tRNA-Thr [K14234]
Ana3638_05360: tRNA-Thr [K14234]
Ana3638_09675: tRNA-Thr [K14234]
Ana3638_20205: tRNA-Thr [K14234]
Ana3638_10720: tRNA-Trp [K14235]
Ana3638_05355: tRNA-Tyr [K14236]
Ana3638_03190: tRNA-Val [K14237]
Ana3638_05365: tRNA-Val [K14237]
Ana3638_09630: tRNA-Val [K14237]
